Organism: Alkanindiges illinoisensis. Proteins placed by automatic annotation (unreviewed entries).

Member: 3-deoxy-8-phosphooctulonate synthase (EC 2.5.1.55). Genes: kdsA (E2B99_06260, A0A4Y7XCV3)
  D-arabinose 5-phosphate + phosphoenolpyruvate + H2O = 3-deoxy-alpha-D-manno-2-octulosonate-8-phosphate + phosphate [RHEA:14053]
Member: Kdo2-lipid IVA acyltransferase (EC 2.3.1.241). Genes: lpxL (E2B99_04485, A0A4Y7XDT3)
  an alpha-Kdo-(2->4)-alpha-Kdo-(2->6)-lipid IVA + a fatty acyl-[ACP] = an alpha-Kdo-(2->4)-alpha-Kdo-(2->6)-(acyl)-lipid IVA + holo-[ACP] [RHEA:69396]

Pathway: lipopolysaccharide biosynthesis (bacterial outer membrane biogenesis) in Alkanindiges illinoisensis.
